Protein lipoylation via endogenous pathway in Chiayiivirga flava

Class: Protein modification. Proteins placed by automatic annotation (unreviewed entries).

Sub-pathway: protein N(6)-(lipoyl)lysine from octanoyl-[acyl-carrier-protein]
Step 1 of 2: lipoyl(octanoyl) transferase (EC 2.3.1.181). Genes: lipB (HNQ52_003194, A0A7W8D8M2)
  octanoyl-[ACP] + L-lysyl-[protein] = N(6)-octanoyl-L-lysyl-[protein] + holo-[ACP] + H(+) [RHEA:17665]
Step 2 of 2: lipoyl synthase (EC 2.8.1.8). Genes: lipA (HNQ52_003195, A0A7W8D825)
  [[Fe-S] cluster scaffold protein carrying a second [4Fe-4S](2+) cluster] + N(6)-octanoyl-L-lysyl-[protein] + 2 oxidized [2Fe-2S]-[ferredoxin] + 2 S-adenosyl-L-methionine + 4 H(+) = [[Fe-S] cluster scaffold protein] + N(6)-[(R)-dihydrolipoyl]-L-lysyl-[protein] + 4 Fe(3+) + 2 hydrogen sulfide + 2 5'-deoxyadenosine + 2 L-methionine + 2 reduced [2Fe-2S]-[ferredoxin] [RHEA:16585]
